One subsystem of EMBL GEMs Kocuria salsicia G1, a genome-scale metabolic model of Kocuria salsicia G1: 6 reactions and 4 genes.
The model file names no subsystems; reactions are grouped by the subsystem or pathway that their identifiers have in BiGG, VMH, KEGG or MetaCyc, so a group may be only a fragment of its pathway.

- L-Lysine + O2 => CO2 + H+ + H2O + 5-Aminopentanamide in the cytosol. Lysine oxygenase (EC 1.13.12.2), no gene assigned.
- H2O + 5-Aminopentanamide => 5-Aminopentanoate + Ammonia in the cytosol. APENTAMAH (EC 3.5.1.30), no gene assigned.
- 2-Oxoglutarate + 5-Aminopentanoate <=> L-Glutamate + 5-Oxopentanoate in the cytosol. 5-aminopentanoate:2-oxoglutarate aminotransferase (EC 2.6.1.48), no gene assigned.
- H2O + NAD+ + 5-Oxopentanoate => 2 H+ + NADH + Glutarate in the cytosol. Glutarate-semialdehyde:NAD+ oxidoreductase (EC 1.2.1.20), encoded by WP_012398055.1 or WP_055085928.1 or WP_055085941.1.
- ATP + CoA + Glutarate => ADP + Phosphate + Glutaryl-CoA in the cytosol. Glutaryl-CoA synthetase (EC 6.2.1.6), no gene assigned.
- FAD + H+ + Glutaryl-CoA => Crotonoyl-CoA + CO2 + FADH2 in the cytosol. Glutaryl-CoA dehydrogenase (citosol) (EC 1.3.99.7), encoded by WP_055082852.1.

Subsystem: Lysine metabolism